2739433.3 (emmamglass/ProbioticsAndWomensHealth): Ubiquinone and other terpenoid-quinone biosynthesis
Organism: Erythrobacter mangrovi
21 reactions and 33 genes.
The model file names no subsystems; reactions are grouped by the subsystem or pathway that their identifiers have in BiGG, VMH, KEGG or MetaCyc, so a group may be only a fragment of its pathway.
Identifiers like emv:HQR01_03920 are KEGG genes, often of other species, which seem to stand in for this genome's matching genes.

1. S-Adenosyl-L-Methione:Demethylmenaquinone Methyltransferase (rxn06831_c), EC 2.1.1.163
   2dmmq7 + S-Adenosyl-L-methionine <-> mql7 + S-Adenosyl-homocysteine + H+  (cytosol)
   Genes: emv:HQR01_03920 or mac:MA_1319 or pgin:FRZ67_10590 or sde:Sde_0177 or bic:LMTR13_05175 or aep:AMC99_01272 or eak:EKH55_3829 or lyd:D7I47_07455 or tep:TepRe1_0329 or alb:AEB_P0768

2. R08774 (rxn15783_c), EC 2.1.1.201
   S-Adenosyl-L-methionine + 2-Polyprenyl-6-methoxy-1,4-benzoquinone <-> 2-Polyprenyl-3-methyl-6-methoxy-1,4-benzoquinone + S-Adenosyl-homocysteine + H+  (cytosol)
   Genes: emv:HQR01_03920 or mac:MA_1319 or pgin:FRZ67_10590 or sde:Sde_0177 or bic:LMTR13_05175 or aep:AMC99_01272 or eak:EKH55_3829 or lyd:D7I47_07455 or tep:TepRe1_0329 or alb:AEB_P0768

3. S-adenosyl-L-methione:demethylmenaquinol methyltransferase (rxn16584_c), EC 2.1.1.163
   Demethylmenaquinol + S-Adenosyl-L-methionine <-> Menaquinol + S-Adenosyl-homocysteine + H+  (cytosol)
   Genes: emv:HQR01_03920 or mac:MA_1319 or pgin:FRZ67_10590 or sde:Sde_0177 or bic:LMTR13_05175 or aep:AMC99_01272 or eak:EKH55_3829 or lyd:D7I47_07455 or tep:TepRe1_0329 or alb:AEB_P0768

4. R05614 (rxn32357_c), EC 2.1.1.64
   2-Octaprenyl-3-methyl-5-hydroxy-6-methoxy-1,4-benzoquinone + S-Adenosyl-L-methionine <-> Ubiquinone-8 + S-Adenosyl-homocysteine + 3 H+  (cytosol)
   Genes: emv:HQR01_13285 or kfl:Kfla_2724 or ros:CTJ15_09940

5. S-Adenosyl-L-Methionine:3-(All-Trans-Octaprenyl)Benzene-1,2-Diol 2-O-Methyltransferase (rxn03395_c), EC 2.1.1.222
   2-Octaprenyl-6-hydroxyphenol + S-Adenosyl-L-methionine <-> 2-Octaprenyl-6-methoxyphenol + S-Adenosyl-homocysteine + H+  (cytosol)
   Genes: emv:HQR01_13285 or kfl:Kfla_2724 or ros:CTJ15_09940

6. S-Adenosyl-L-Methionine:3-Polyprenylcatechol 1-O-Methyltransferase; (rxn33220_c), EC 2.1.1.-, 2.1.1.222
   3-Polyprenylcatechol + S-Adenosyl-L-methionine <-> 2-Polyprenyl-6-methoxyphenol + S-Adenosyl-homocysteine + H+  (cytosol)
   Genes: emv:HQR01_13285 or kfl:Kfla_2724 or ros:CTJ15_09940

7. R08781 (rxn15785_c), EC 2.1.1.114, 2.1.1.64
   2-Polyprenyl-3-methyl-5-hydroxy-6-methoxy-1,4-benzoquinone + S-Adenosyl-L-methionine <-> S-Adenosyl-homocysteine + Q  (cytosol)
   Genes: emv:HQR01_13285 or kfl:Kfla_2724 or ros:CTJ15_09940

8. R08773 (rxn15782_c), EC 1.14.13.-
   O2 + 2-Polyprenyl-6-methoxyphenol <-> 2-Polyprenyl-6-methoxy-1,4-benzoquinone + H2O  (cytosol)
   Genes: emv:HQR01_02770

9. Nadh:Menaquinone Oxidoreductase (rxn11156_c), EC 1.6.5.2
   NADH + H+ + mql7 <-> NAD + Menaquinol  (cytosol)
   Genes: fki:FK004_05220 or sna:Snas_4047 or esj:SJ05684_b55300 or dgi:Desgi_2643 or mtp:Mthe_1261

10. R08775 (rxn15784_c), EC 1.14.13.-
   NADPH + O2 + 2-Polyprenyl-3-methyl-6-methoxy-1,4-benzoquinone <-> 2-Polyprenyl-3-methyl-5-hydroxy-6-methoxy-1,4-benzoquinone + H2O + NADP  (cytosol)
   Genes: emv:HQR01_05920

11. rxn03397_c, EC 2.1.1.201
   2-Octaprenyl-6-methoxy-1,4-benzoquinone + S-Adenosyl-L-methionine -> 2-Octaprenyl-3-methyl-6-methoxy-1,4-benzoquinone + S-Adenosyl-homocysteine + H+  (cytosol)
   Genes: emv:HQR01_03920 or mac:MA_1319 or pgin:FRZ67_10590 or sde:Sde_0177 or bic:LMTR13_05175 or aep:AMC99_01272 or eak:EKH55_3829 or lyd:D7I47_07455 or tep:TepRe1_0329 or alb:AEB_P0768

12. rxn04674 (rxn04674_c), EC 2.1.1.163
   Demethylphylloquinone + S-Adenosyl-L-methionine -> Vitamin K1 + S-Adenosyl-homocysteine + H+  (cytosol)
   Genes: emv:HQR01_03920 or mac:MA_1319 or pgin:FRZ67_10590 or sde:Sde_0177 or bic:LMTR13_05175 or aep:AMC99_01272 or eak:EKH55_3829 or lyd:D7I47_07455 or tep:TepRe1_0329 or alb:AEB_P0768

13. 4-Hydroxybenzoyl-CoA hydrolase (rxn00965_c), EC 3.1.2.23
   4-Hydroxybenzoyl-CoA + H2O -> 4-Hydroxybenzoate + CoA + H+  (cytosol)
   Genes: avn:Avin_36680 or ppru:FDP22_18955 or hja:BST95_18820

14. All-Trans-Octaprenyl-Diphosphate:4-Hydroxybenzoate 3-Octaprenyltransferase (rxn03893_c), EC 2.5.1.-, 2.5.1.39
   Farnesylfarnesylgeraniol + 4-Hydroxybenzoate -> 3-Octaprenyl-4-hydroxybenzoate + PPi + H+  (cytosol)
   Genes: emv:HQR01_00125

15. Polyisopentenylpyrolinate:4-hydroxybenzoate nonaprenyltransferase (rxn11643_c), EC 2.5.1.-, 2.5.1.39
   Polyprenyl diphosphate + 4-Hydroxybenzoate <-> 4-Hydroxy-3-polyprenylbenzoate + PPi + H+  (cytosol)
   Genes: emv:HQR01_00125

16. Tyrosine Transaminase (rxn37937_c), EC 2.6.1.1, 2.6.1.5, 2.6.1.57
   2-Oxoglutarate + L-Tyrosine <-> L-Glutamate + p-hydroxyphenylpyruvate  (cytosol)
   Genes: emv:HQR01_02985 or emv:HQR01_03990

17. 4-Hydroxyphenylpyruvate-Dioxygenase-Rxn.E (rxn37995_c), EC 1.13.11.27
   p-hydroxyphenylpyruvate + O2 -> Homogentisate + CO2  (cytosol)
   Genes: emv:HQR01_09770

18. 5-Enolpyruvoyl-6-Hydroxy-2-Succinylcyclohex-3-Ene-1-Carboxylate Pyruvate-Lyase [(1R,6R)-6-Hydroxy-2-Succinylcyclohexa-2,4-Diene-1-Carboxylate-Forming] (rxn25492_c), EC 4.2.99.20
   2-Succinyl-5-enolpyruvyl-6-hydroxy-3-cyclohexene-1-carboxylate -> SHCHC + Pyruvate  (cytosol)
   Genes: tro:trd_A0259 or cag:Cagg_1168

19. 1,4-dihydroxy-2-naphthoyl-CoA hydrolase (rxn25494_c), EC 3.1.2.28
   1,4-Dihydroxy-2-naphthoyl-CoA + H2O -> 1-4-Dihydroxy-2-naphthoate + CoA + H+  (cytosol)
   Genes: paet:NCTC13378_01032 or gan:UMN179_00073 or emv:HQR01_10385

20. RXN-2562 (rxn23800_c), EC 2.1.1.95
   delta-Tocopherol + S-Adenosyl-L-methionine -> beta-Tocopherol + S-Adenosyl-homocysteine + H+  (cytosol)
   Genes: sok:D0B54_22880

21. S-adenosyl-L-methionine:gamma-tocopherol 5-O-methyltransferase (rxn27334_c), EC 2.1.1.95
   gamma-Tocopherol + S-Adenosyl-L-methionine -> Vitamin E + S-Adenosyl-homocysteine + H+  (cytosol)
   Genes: sok:D0B54_22880

Genes: emv:HQR01_09770, emv:HQR01_03920, mac:MA_1319, pgin:FRZ67_10590, sde:Sde_0177, bic:LMTR13_05175, aep:AMC99_01272, eak:EKH55_3829, lyd:D7I47_07455, tep:TepRe1_0329, alb:AEB_P0768, avn:Avin_36680, ppru:FDP22_18955, hja:BST95_18820, emv:HQR01_02985, emv:HQR01_03990, fki:FK004_05220, sna:Snas_4047, esj:SJ05684_b55300, dgi:Desgi_2643, mtp:Mthe_1261, tro:trd_A0259, cag:Cagg_1168, paet:NCTC13378_01032, gan:UMN179_00073, emv:HQR01_10385, emv:HQR01_13285, kfl:Kfla_2724, ros:CTJ15_09940, emv:HQR01_05920, emv:HQR01_02770, emv:HQR01_00125, sok:D0B54_22880